Predicted complex GRAMD4-TBC1D15
Organism: Homo sapiens
Complex Portal accession: CPX-19025

Components:
GRAMD4 (GRAM domain-containing protein 4, UniProt Q6IC98)
TBC1D15 (TBC1 domain family member 15, UniProt Q8TC07)

hu.MAP: huMAP3_01670.1
Evidence: machine learning method evidence used in automatic assertion (ECO:0008004)